# CD200
Organism: Equus caballus

Receptors in cell-cell communication lists:
CD200R1: listed by ConnectomeDB2025; inferred from the human pair; PMID 15187158, 22020332, 23602662, 23691022